16S rRNA modification in Pollutimonas thiosulfatoxidans YE3

Genome GCF_004022565.1 (Betaproteobacteria); 11 of 16 orthologous groups present.

- RsmA, 16S rRNA A1518 and A1519 N6-dimethyltransferase RsmA/KsgA/DIM1 (COG0030; EC 2.1.1.182): CKA81_RS09555 (WP_128355055.1, 261 aa)
- RsmB, 16S rRNA C967 or C1407 C5-methylase, RsmB/RsmF family (COG0144; EC 2.1.1.176): CKA81_RS03895 (WP_128356531.1, 409 aa), CKA81_RS15770 (WP_128356150.1, 450 aa)
- RsmD, 16S rRNA G966 N2-methylase RsmD (COG0742; EC 2.1.1.171): CKA81_RS10215 (WP_128355168.1, 196 aa)
- RsmE, 16S rRNA U1498 N3-methylase RsmE (COG1385; EC 2.1.1.193): CKA81_RS00965 (WP_128353620.1, 244 aa)
- RsmG, 16S rRNA G527 N7-methylase RsmG (COG0357; EC 2.1.1.170): CKA81_RS14415 (WP_128355913.1, 224 aa)
- RmsH, 16S rRNA C1402 N4-methylase RsmH (COG0275; EC 2.1.1.199): CKA81_RS09735 (WP_128355088.1, 356 aa)
- RsmI, 16S rRNA C1402 (ribose-2'-O) methylase RsmI (COG0313; EC 2.1.1.198): CKA81_RS02320 (WP_128356478.1, 226 aa), CKA81_RS15885 (WP_128356171.1, 309 aa)
- RimM, 16S rRNA maturation factor RimM (COG0806): CKA81_RS06810 (WP_128354623.1, 205 aa)
- RsuA, 16S rRNA U516 or 23S rRNA U2605 pseudouridylate synthase RsuA (COG1187; EC 5.4.99.19): CKA81_RS06355 (WP_128354547.1, 244 aa), CKA81_RS07990 (WP_128354834.1, 591 aa)
- YbeY, 16S rRNA maturation RNase YbeY (COG0319): CKA81_RS00850 (WP_128353598.1, 164 aa)
- RlmE, 16S rRNA U1369 methylase RlmE/FtsJ (COG0293): CKA81_RS09320 (WP_128355011.1, 211 aa)
Not found in this genome: RsmC (COG2813), IMP4 (COG2136), Nop10 (COG2260), Tsr3 (COG2042), GAR1 (COG3277)
